# Sphingolipid metabolism - Kineothrix sp. MB12-C1
KEGG pathway kib00600
Organism: Kineothrix sp. MB12-C1 (Prokaryotes > Bacteria > Clostridia > Kineothrix)
Derived from the reference map by orthology, which does not show that the pathway is active here.
Only part of this genome's gene assignments is listed here.
Class: Metabolism > Lipid metabolism

[Reactions]
* Digalactosylceramide => Galactosylceramide. Digalactosylceramide + H2O <=> Galactosylceramide + D-Galactose (R04019, EC 3.2.1.22). Catalysed by alpha-galactosidase: RBB56_11725.
* alpha-D-Galactosyl-(1->4)-beta-D-galactosyl-(1->4)-beta-D-glucosyl-(1<->1)-ceramide => Lactosylceramide. alpha-D-Galactosyl-(1->4)-beta-D-galactosyl-(1->4)-beta-D-glucosyl-(1<->1)-ceramide + H2O <=> D-Galactose + Lactosylceramide (R03618, EC 3.2.1.22). Catalysed by alpha-galactosidase: RBB56_11725.
